# Starch and sucrose metabolism - Pseudomonas mediterranea
KEGG pathway pmed00500
Organism: Pseudomonas mediterranea (Prokaryotes > Bacteria > other Gammaproteobacteria > Pseudomonas)
Projected from a reference pathway through KEGG orthologs, so not all of it need apply to this organism.
Class: Metabolism > Carbohydrate metabolism

Trehalose biosynthesis, D-glucose-1P => trehalose (module M00565, partly present):
(1) D-Glucose 1-phosphate => ADP-glucose. Reaction R00948. No gene is listed for this step.
(2) ADP-glucose => Amylose. ADP-glucose + Amylose <=> ADP + Amylose (R02421, EC 2.4.1.21). Catalysed by starch synthase: glgA (E3Z27_13280).
(3) Amylose <=> Starch (R02110, EC 2.4.1.18). Catalysed by 1,4-alpha-glucan branching enzyme: glgB (E3Z27_10285).
(4) Starch => Maltodextrin. Starch + n H2O <=> (n+1) Maltodextrin (R11261, EC 3.2.1.68). Catalysed by isoamylase: glgX (E3Z27_13255).
(5) Maltodextrin <=> 1-alpha-D-[(1->4)-alpha-D-Glucosyl](n-1)-alpha-D-glucopyranoside (R01824, EC 5.4.99.15). Catalysed by (1->4)-alpha-D-glucan 1-alpha-D-glucosylmutase: E3Z27_13265.
(6) 1-alpha-D-[(1->4)-alpha-D-Glucosyl](n-1)-alpha-D-glucopyranoside => alpha,alpha-Trehalose. 1-alpha-D-[(1->4)-alpha-D-Glucosyl](n-1)-alpha-D-glucopyranoside + H2O <=> alpha,alpha-Trehalose + Maltodextrin (R11256, EC 3.2.1.141). Catalysed by maltooligosyltrehalose trehalohydrolase: treZ (E3Z27_13275).

Glycogen degradation, glycogen => glucose-6P (module M00855, partly present):
(1) Starch => D-Glucose 1-phosphate. Starch + Orthophosphate <=> Amylose + D-Glucose 1-phosphate (R02111, EC 2.4.1.1). Catalysed by glycogen phosphorylase: glgP (E3Z27_01755); 4-alpha-glucanotransferase: malQ (E3Z27_13270).
(2) D-Glucose 1-phosphate <=> D-Glucose 6-phosphate (R08639, EC 5.4.2.2). Catalysed by phosphoglucomutase: E3Z27_13795; phosphomannomutase / phosphoglucomutase: E3Z27_27505.

Further reactions:
- D-Glucose 1-phosphate => UDP-glucose. UTP + D-Glucose 1-phosphate <=> Diphosphate + UDP-glucose (R00289, EC 2.7.7.9). Catalysed by UTP--glucose-1-phosphate uridylyltransferase: galU (E3Z27_16980).
- D-Glucose => D-Glucose 6-phosphate. ATP + D-Glucose <=> ADP + D-Glucose 6-phosphate (R00299, EC 2.7.1.2). Catalysed by glucokinase: E3Z27_06400.
- D-Glucose 6-phosphate <=> D-Fructose 6-phosphate (R00771, EC 5.3.1.9). Catalysed by glucose-6-phosphate isomerase: E3Z27_23990.
- alpha,alpha'-Trehalose 6-phosphate => D-Glucose + D-Glucose 6-phosphate. H2O + alpha,alpha'-Trehalose 6-phosphate <=> D-Glucose + D-Glucose 6-phosphate (R00837, EC 3.2.1.93). Catalysed by trehalose-6-phosphate hydrolase: treC (E3Z27_05090).
- alpha,alpha-Trehalose => alpha,alpha'-Trehalose 6-phosphate. alpha,alpha-Trehalose + Protein N(pi)-phospho-L-histidine <=> alpha,alpha'-Trehalose 6-phosphate + Protein histidine (R02780, EC 2.7.1.201). Catalysed by trehalose PTS system EIIBC or EIIBCA component: treP (E3Z27_05085).
- alpha-Maltose 1-phosphate => Amylose. alpha-Maltose 1-phosphate + Amylose(n) <=> Orthophosphate + Amylose(n+2) (R09994, EC 2.4.99.16). Catalysed by starch synthase (maltosyl-transferring): E3Z27_10275.
- Cellobiose => D-Glucose. Cellobiose + H2O <=> 2 D-Glucose (R00306, EC 3.2.1.21). Catalysed by beta-glucosidase: bglX (E3Z27_06800), bglX (E3Z27_22740).
- Cellodextrin => Cellobiose + D-Glucose. Cellodextrin + (n-2) H2O <=> (n-2) D-Glucose + Cellobiose (R02887, EC 3.2.1.21). Catalysed by beta-glucosidase: bglX.
- Starch <=> Dextrin + Maltose (R02112, EC 3.2.1.1). Catalysed by maltose alpha-D-glucosyltransferase / alpha-amylase: treS (E3Z27_10280).
- Maltose <=> alpha,alpha-Trehalose (R01557, EC 5.4.99.16). Catalysed by maltose alpha-D-glucosyltransferase / alpha-amylase: treS.
- Maltose => D-Glucose + Amylose. Amylose + n D-Glucose <=> n Maltose (R05196, EC 2.4.1.25). Catalysed by 4-alpha-glucanotransferase: malQ.
- Maltodextrin => Maltose. Maltodextrin + H2O <=> Maltose (R11262, EC 3.2.1.1). Catalysed by maltose alpha-D-glucosyltransferase / alpha-amylase: treS.
- Sucrose => D-Glucose + D-Fructose. Sucrose + H2O <=> D-Fructose + D-Glucose (R00801, EC 3.2.1.26). Catalysed by beta-fructofuranosidase: E3Z27_13705.
- D-Fructose => D-Fructose 6-phosphate. ATP + D-Fructose <=> ADP + D-Fructose 6-phosphate (R00760, EC 2.7.1.4). Catalysed by fructokinase: E3Z27_13560.
- Sucrose 6-phosphate => D-Fructose + D-Glucose 6-phosphate. Sucrose 6-phosphate + H2O <=> D-Fructose + D-Glucose 6-phosphate (R03921, EC 3.2.1.26). Catalysed by beta-fructofuranosidase: E3Z27_13705.
- UDP-glucose => Cellulose. UDP-glucose + Cellulose <=> UDP + Cellulose (R02889, EC 2.4.1.12). Catalysed by cellulose synthase (UDP-forming): bcsA (E3Z27_12000).
- beta-D-Glucoside => D-Glucose. beta-D-Glucoside + H2O <=> D-Glucose + ROH (R03527, EC 3.2.1.21). Catalysed by beta-glucosidase: bglX.
